Streptomycin biosynthesis - Pseudomonas vanderleydeniana
KEGG pathway pvw00521
Organism: Pseudomonas vanderleydeniana (Prokaryotes > Bacteria > other Gammaproteobacteria > Pseudomonas)
Genes are placed on KEGG's reference pathway by orthology. The organism may not use every step.
Class: Metabolism > Biosynthesis of other secondary metabolites

Streptomycin is an aminocyclitol-aminoglycoside antibiotic produced by Streptomyces griseus. Streptomycin consists of aminocyclitol (streptidine), 6-deoxyhexose (streptose), and N-methyl-L-glucosamine moieties, which are formed by independent biosynthetic pathways. All of the moieties are derived from D-glucose. The streptidine moiety is synthesized via myo-inositol, which is then oxidized at C-1 and transaminated to give scyllo-inosamine. After phosphorylation, the compound is transamidinated by arginine. The same procedure is repeated at the C-3 position. The streptose moiety is made from D-glucose via a dTDP-glucose pathway. The exact biosynthetic route for the N-methyl-L-glucosamine moiety is unknown, though the biosynthetic gene cluster have been proposed.

dTDP-L-Rha biosynthesis, Glc-1P => dTDP-L-Rha (module M00793, complete in this genome):
Step 1: D-Glucose 1-phosphate => dTDP-glucose. dTTP + D-Glucose 1-phosphate <=> Diphosphate + dTDP-glucose (R02328, EC 2.7.7.24). Catalysed by glucose-1-phosphate thymidylyltransferase: rfbA (HU752_002450).
Step 2: dTDP-glucose => dTDP-4-oxo-6-deoxy-D-glucose. dTDP-glucose <=> dTDP-4-oxo-6-deoxy-D-glucose + H2O (R06513, EC 4.2.1.46). Catalysed by dTDP-glucose 4,6-dehydratase: rfbB (HU752_002455).
Step 3: dTDP-4-oxo-6-deoxy-D-glucose <=> dTDP-4-dehydro-beta-L-rhamnose (R06514, EC 5.1.3.13). Catalysed by dTDP-4-dehydrorhamnose 3,5-epimerase: rfbC (HU752_002445), HU752_009030.
Step 4: dTDP-4-dehydro-beta-L-rhamnose => dTDP-L-rhamnose. dTDP-L-rhamnose + NADP+ <=> dTDP-4-dehydro-beta-L-rhamnose + NADPH + H+ (R02777, EC 1.1.1.133). Catalysed by dTDP-4-dehydrorhamnose reductase: rfbD (HU752_002440), HU752_029220.

Further reactions:
D-Glucose 1-phosphate <=> D-Glucose 6-phosphate (R08639, EC 5.4.2.2). Catalysed by phosphoglucomutase: pgm (HU752_017500); phosphomannomutase / phosphoglucomutase: algC (HU752_000165).
1D-myo-Inositol 3-phosphate => myo-Inositol. 1D-myo-Inositol 3-phosphate + H2O <=> myo-Inositol + Orthophosphate (R01187, EC 3.1.3.25). Catalysed by myo-inositol-1(or 4)-monophosphatase: HU752_006270.
D-Glucose => D-Glucose 6-phosphate. ATP + D-Glucose <=> ADP + D-Glucose 6-phosphate (R00299, EC 2.7.1.2). Catalysed by glucokinase: HU752_026460.

Modules complete in this genome:
dTDP-L-Rha biosynthesis, Glc-1P => dTDP-L-Rha (M00793)
